# Ascorbate and aldarate metabolism - Microbacterium horticulturae
KEGG pathway mhot00053
Organism: Microbacterium horticulturae (Prokaryotes > Bacteria > Actinomycetota > Microbacterium)
The steps and any description are KEGG's general ones. This genome's genes are matched to them by orthology.
Only part of this genome's gene assignments is listed here.
Class: Metabolism > Carbohydrate metabolism

Reactions:
  beta-D-Glucuronoside => D-Glucuronate. H2O + beta-D-Glucuronoside <=> D-Glucuronate + Alcohol (R01478, EC 3.2.1.31). Catalysed by beta-glucuronidase: uidA (PU630_00795).
  L-Ribulose 5-phosphate <=> D-Xylulose 5-phosphate (R05850, EC 5.1.3.4). Catalysed by L-ribulose-5-phosphate 4-epimerase: PU630_02975.
